# Secondary metabolism > terpenoids

Organism: Oryza brachyantha
Source: MapMan bin assignment (PLAZA 5.0)

Secondary metabolism > terpenoids > mevalonate pathway (14):
- LOC102702719 (diphosphomevalonate decarboxylase MVD1, peroxisomal-like)
- LOC102709438 (3-hydroxy-3-methylglutaryl-coenzyme A reductase 1)
- LOC102710531 (acetyl-CoA acetyltransferase, cytosolic 1-like)
- LOC102712566 (acetyl-CoA acetyltransferase, cytosolic 1-like)
- LOC102713572 (hydroxymethylglutaryl-CoA synthase)
- LOC102717813 (isopentenyl-diphosphate Delta-isomerase I)
- LOC102722564 (phosphomevalonate kinase, peroxisomal)
- OB01G24640
- OB03G11420
- OB05G24390
- OB08G27120
- OB08G29170
- OB09G21500
- OB11G18590

Secondary metabolism > terpenoids > methylerythritol phosphate (MEP) pathway (12):
LOC102700244 LOC102701976 LOC102702847 LOC102707716 LOC102709010 LOC102713138 OB01G48560 OB02G35230 OB03G40140 OB03G40150 OB07G14330 OB12G26490

Secondary metabolism > terpenoids > isoprenyl diphosphate biosynthesis (7):
- OB01G36650
- LOC102717148 (farnesyl pyrophosphate synthase-like)
- LOC102701119 (farnesyl pyrophosphate synthase)
- LOC102717426 (farnesyl pyrophosphate synthase-like)
- LOC102705913 (farnesyl pyrophosphate synthase-like)
- LOC102708453 (geranylgeranyl pyrophosphate synthase, chloroplastic/chromoplastic-like)
- OB01G19490

Secondary metabolism > terpenoids > terpene biosynthesis (26):
OB06G23230 OB03G31160 LOC102702029 OB02G12960 OB03G27690 LOC102699468 OB03G26850 OB04G12100 LOC102701533 OB04G31880 OB02G23690 OB02G26340 LOC102701306 OB04G16230 LOC102707275 OB03G26860 LOC102702367 LOC102721561 LOC102711489 OB04G16280 OB03G27700 LOC102707332 LOC102705662 OB04G10440 LOC102711045
LOC102707821

Secondary metabolism > terpenoids > cycloartenol biosynthesis (5):
LOC102713249 LOC102703113 LOC102707275 LOC102712971 OB07G14840

Secondary metabolism > terpenoids > carotenoid biosynthesis (24):
LOC102700091, LOC102702020, LOC102704363, LOC102708144, LOC102709247, LOC102709800, LOC102711096, LOC102713335, LOC102714633, LOC102719521, OB01G11780, OB01G30310, OB02G14770, OB02G16110, OB02G44100, OB03G11930, OB04G21500, OB04G29560, OB06G13820, OB07G15070, OB10G23850, OB11G23350, OB12G18080, OB12G26220

Identifier: 9.1
Parent bin: Secondary metabolism
Child terms with annotated genes: Secondary metabolism > terpenoids > mevalonate pathway (14); Secondary metabolism > terpenoids > methylerythritol phosphate (MEP) pathway (12); Secondary metabolism > terpenoids > isoprenyl diphosphate biosynthesis (7); Secondary metabolism > terpenoids > terpene biosynthesis (26); Secondary metabolism > terpenoids > cycloartenol biosynthesis (5); Secondary metabolism > terpenoids > carotenoid biosynthesis (24)
